# Two-component system - Natrinema thermotolerans
KEGG pathway hjt02020
Organism: Natrinema thermotolerans (Prokaryotes > Archaea > Methanobacteriota > Natrinema)
Genes are placed on KEGG's reference pathway by orthology. The organism may not use every step.
Class: Environmental Information Processing > Signal transduction

Interactions and regulation (reference wiring, genes placed by orthology):
  Key: -> activation, -| inhibition, => induced expression, =| repressed expression, --- binding, -+- dissociation, ..> indirect effect, -/- lost interaction, ... state change.
  the complex of DVR14_03285 [cheA] + DVR14_08395 [mcp]/DVR14_12225 [mcp]/DVR14_12760 [mcp] + DVR14_03300 [cheW]/DVR14_03305 [cheW] -> DVR14_03295 [cheY]; DVR14_03290 [cheB] (phosphorylation)
  DVR14_03290 [cheB] -| DVR14_08395 [mcp]/DVR14_12225 [mcp]/DVR14_12760 [mcp] (demethylation)
  DVR14_03265 [cheR] -> DVR14_08395 [mcp]/DVR14_12225 [mcp]/DVR14_12760 [mcp] (methylation)

Genes:
  DVR14_18555: alkaline phosphatase [K01113; EC 3.1.3.1]
  [EC:3.1.3.1]
  DVR14_22690: alkaline phosphatase [K01113; EC 3.1.3.1]
  DVR14_14905: PstS family phosphate ABC transporter substrate-binding protein [K02040]
  DVR14_14930: PstS family phosphate ABC transporter substrate-binding protein [K02040]
  DVR14_06110: PDZ domain-containing protein [K04771; EC 3.4.21.107]
  DVR14_18375: PDZ domain-containing protein [K04771; EC 3.4.21.107]
  DVR14_22505: PDZ domain-containing protein [K04771; EC 3.4.21.107]
  DVR14_18875: cytochrome oxidase assembly protein [K02259; EC 1.17.99.9]
  DVR14_23010: cytochrome oxidase assembly protein [K02259; EC 1.17.99.9]
  DVR14_03225: secretion system protein E [K07332]
  DVR14_03740: type II secretion system protein [K07332]
  DVR14_04910: type II secretion system protein [K07332]
  DVR14_13485: type II secretion protein [K07332]
  DVR14_17525: hypothetical protein [K29140]
  DVR14_17520: chromosome segregation protein SMC [K29141]
  DVR14_21650: chromosome segregation protein SMC [K29141]
  DVR14_04760: CoA ester lyase [K01644; EC 4.1.3.34]
  DVR14_19245: CitG domain-containing protein [K05966; EC 2.4.2.52]
  DVR14_23375: CitG domain-containing protein [K05966; EC 2.4.2.52]
  DVR14_02210: hypothetical protein [K00370; EC 1.7.5.1, 1.7.99.-]
  DVR14_02215: selenate reductase [K00371; EC 1.7.5.1, 1.7.99.-]
  glnA (DVR14_11415): type I glutamate--ammonia ligase [K01915; EC 6.3.1.2]
  glnA (DVR14_14865): type I glutamate--ammonia ligase [K01915; EC 6.3.1.2]
  DVR14_02570: thiolase family protein [K00626; EC 2.3.1.9]
  DVR14_04335: 3-ketoacyl-CoA thiolase [K00626; EC 2.3.1.9]
  DVR14_19125: thiolase domain-containing protein [K00626; EC 2.3.1.9]
  DVR14_23255: thiolase domain-containing protein [K00626; EC 2.3.1.9]
  DVR14_24845: 3-ketoacyl-CoA thiolase [K00626; EC 2.3.1.9]
  DVR14_03265: protein-glutamate O-methyltransferase CheR [K00575; EC 2.1.1.80]
  DVR14_08395: HAMP domain-containing protein [K03406]
  DVR14_12225: methyl-accepting chemotaxis protein [K03406]
  DVR14_12760: chemotaxis protein [K03406]
  DVR14_03300: chemotaxis protein CheW [K03408]
  DVR14_03305: chemotaxis protein CheW [K03408]
  DVR14_03285: chemotaxis protein CheA [K03407; EC 2.7.13.3]
  DVR14_03295: response regulator [K03413]
  DVR14_03290: chemotaxis-specific protein-glutamate methyltransferase CheB [K03412; EC 3.1.1.61, 3.5.1.44]
  DVR14_16580: cytochrome ubiquinol oxidase subunit I [K00425; EC 7.1.1.7]
  DVR14_20700: cytochrome ubiquinol oxidase subunit I [K00425; EC 7.1.1.7]
  cydB (DVR14_16575): cytochrome d ubiquinol oxidase subunit II [K00426; EC 7.1.1.7]
  cydB (DVR14_20695): cytochrome d ubiquinol oxidase subunit II [K00426; EC 7.1.1.7]
  DVR14_15700: UDP-N-acetylglucosamine 2-epimerase (non-hydrolyzing) [K01791; EC 5.1.3.14]
